Path2Models BMID000000142009: Monoterpenoid biosynthesis
Organism: Aeropyrum pernix (strain ATCC 700893 / DSM 11879 / JCM 9820 / NBRC 100138 / K1)
2 reactions.
The model assigns no subsystems; reactions are grouped by the KEGG pathway of their KEGG reaction, so a group may be only a fragment of its pathway. Arrows are two-way because the pipeline did not curate directions.

- Geranyl diphosphate + H2O <-> diphosphate(3-) + (S)-linalool in the intracellular. geranyl-diphosphate diphosphate-lyase [(3S)-linalool-forming] (EC 4.2.3.-, 4.2.3.25), no gene assigned.
- Geranyl diphosphate + H2O <-> diphosphate(3-) + (R)-linalool in the intracellular. geranyl-diphosphate diphosphate-lyase [(3R)-linalool-forming] (EC 4.2.3.26), no gene assigned.